RNA biosynthesis > DNA-dependent RNA polymerase (Pol) complexes > Pol I-V shared regulatory components > subunit 12
Glycine max, MapMan bin assignment (PLAZA 5.0)

Identifier: 15.1.6.10
Parent bin: RNA biosynthesis > DNA-dependent RNA polymerase (Pol) complexes > Pol I-V shared regulatory components

Genes assigned to this bin (2):
- LOC100500417 (DNA-directed RNA polymerases II, IV and V subunit 12)
- LOC100790164 (DNA-directed RNA polymerases II, IV and V subunit 12)
